Organism: Trifolium pratense
Source: MapMan bin assignment (PLAZA 5.0)

Platform subcomplex (3):
TPR.G10155, TPR.G32417, TPR.G38386

Arc lamp subcomplex (7):
TPR.G1478 TPR.G25821 TPR.G3256 TPR.G35525 TPR.G5739 TPR.G5772 TPR.G9679

Catalytic core subcomplex (6):
TPR.G5981, TPR.G34046, TPR.G3331, TPR.G24098, TPR.G14231, TPR.G26175

MapMan bin: Cell cycle organisation > mitosis and meiosis > metaphase to anaphase transition > Anaphase-Promoting Complex/Cyclosome (APC/C)-dependent ubiquitination > APC/C E3 ubiquitin protein ligase complex
Identifier: 13.3.3.1.1
Parent bin: Cell cycle organisation > mitosis and meiosis > metaphase to anaphase transition > Anaphase-Promoting Complex/Cyclosome (APC/C)-dependent ubiquitination
Child terms with annotated genes: Cell cycle organisation > mitosis and meiosis > metaphase to anaphase transition > Anaphase-Promoting Complex/Cyclosome (APC/C)-dependent ubiquitination > APC/C E3 ubiquitin protein ligase complex > platform subcomplex (3); Cell cycle organisation > mitosis and meiosis > metaphase to anaphase transition > Anaphase-Promoting Complex/Cyclosome (APC/C)-dependent ubiquitination > APC/C E3 ubiquitin protein ligase complex > arc lamp subcomplex (7); Cell cycle organisation > mitosis and meiosis > metaphase to anaphase transition > Anaphase-Promoting Complex/Cyclosome (APC/C)-dependent ubiquitination > APC/C E3 ubiquitin protein ligase complex > catalytic core subcomplex (6)
